Photosynthesis > photophosphorylation > photosystem I > assembly and maintenance > assembly factor (YCF4)
Lotus japonicus, MapMan bin assignment (MapMan store resource 543)

Identifier: 1.1.4.3.4
Parent bin: Photosynthesis > photophosphorylation > photosystem I > assembly and maintenance

Genes assigned to this bin (1):
- ycf4 (photosystem I assembly protein Ycf4)
